# Pyruvate metabolism - Pseudoalteromonas issachenkonii
KEGG pathway pia00620
Organism: Pseudoalteromonas issachenkonii (Prokaryotes > Bacteria > other Gammaproteobacteria > Pseudoalteromonas)
The steps and any description are KEGG's general ones. This genome's genes are matched to them by orthology.
Only part of this genome's gene assignments is listed here.
Class: Metabolism > Carbohydrate metabolism

Reactions
- Enzyme N6-(dihydrolipoyl)lysine <=> Enzyme N6-(lipoyl)lysine. Enzyme N6-(dihydrolipoyl)lysine + NAD+ <=> Enzyme N6-(lipoyl)lysine + NADH + H+ (R07618, EC 1.8.1.4). Catalysed by dihydrolipoyl dehydrogenase: PI2015_2243, PI2015_2640.
- Acetyl-CoA <=> Acetyl phosphate. Acetyl-CoA + Orthophosphate <=> CoA + Acetyl phosphate (R00230, EC 2.3.1.8). Catalysed by phosphate acetyltransferase: PI2015_1318.
- Pyruvate <=> Phosphoenolpyruvate. ATP + Pyruvate + H2O <=> AMP + Phosphoenolpyruvate + Orthophosphate (R00199, EC 2.7.9.2). Catalysed by pyruvate, water dikinase: PI2015_3645.
- Phosphoenolpyruvate => Pyruvate. ATP + Pyruvate <=> ADP + Phosphoenolpyruvate (R00200, EC 2.7.1.40). Catalysed by pyruvate kinase: PI2015_1400.
- Acetyl-CoA => Acetoacetyl-CoA. 2 Acetyl-CoA <=> CoA + Acetoacetyl-CoA (R00238, EC 2.3.1.9). Catalysed by acetyl-CoA C-acetyltransferase: PI2015_1451, PI2015_1516.
- Acetyl-CoA => Malonyl-CoA. ATP + Acetyl-CoA + HCO3- <=> ADP + Orthophosphate + Malonyl-CoA (R00742, EC 6.4.1.2). Catalysed by acetyl-CoA carboxylase carboxyl transferase subunit beta: PI2015_2091.
- Phosphoenolpyruvate => Pyruvate. Nucleoside triphosphate + Pyruvate <=> NDP + Phosphoenolpyruvate (R02320, EC 2.7.1.40). Catalysed by pyruvate kinase: PI2015_1400.
- Ethanol <=> Acetaldehyde. Ethanol + NAD+ <=> Acetaldehyde + NADH + H+ (R00754, EC 1.1.1.1). Catalysed by S-(hydroxymethyl)glutathione dehydrogenase / alcohol dehydrogenase: PI2015_1379.
- (R)-S-Lactoylglutathione <=> Methylglyoxal. (R)-S-Lactoylglutathione <=> Glutathione + Methylglyoxal (R02530, EC 4.4.1.5). Catalysed by lactoylglutathione lyase: PI2015_1890.

Modules complete in this genome
- Phosphate acetyltransferase-acetate kinase pathway, acetyl-CoA => acetate (M00579)
